16S rRNA modification in Zhongshania aliphaticivorans SM-2

Genome GCF_001586255.1 (Gammaproteobacteria); 12 of 16 orthologous groups present.

- RsmA, 16S rRNA A1518 and A1519 N6-dimethyltransferase RsmA/KsgA/DIM1 (COG0030; EC 2.1.1.182): AZF00_RS13700 (WP_062384037.1, 270 aa)
  adenosine(1518)/adenosine(1519) in 16S rRNA + 4 S-adenosyl-L-methionine = N(6)-dimethyladenosine(1518)/N(6)-dimethyladenosine(1519) in 16S rRNA + 4 S-adenosyl-L-homocysteine + 4 H(+)
- RsmB, 16S rRNA C967 or C1407 C5-methylase, RsmB/RsmF family (COG0144; EC 2.1.1.176): AZF00_RS18775 (WP_008253133.1, 431 aa)
  cytidine(967) in 16S rRNA + S-adenosyl-L-methionine = 5-methylcytidine(967) in 16S rRNA + S-adenosyl-L-homocysteine + H(+)
- RsmC, 16S rRNA G1207 or 23S rRNA G1835 methylase RsmC/RlmG (COG2813; EC 2.1.1.172;EC 2.1.1.174): AZF00_RS09255 (WP_062383611.1, 383 aa), AZF00_RS15195 (WP_062384162.1, 353 aa)
  guanosine(1207) in 16S rRNA + S-adenosyl-L-methionine = N(2)-methylguanosine(1207) in 16S rRNA + S-adenosyl-L-homocysteine + H(+); guanosine(1835) in 23S rRNA + S-adenosyl-L-methionine = N(2)-methylguanosine(1835) in 23S rRNA + S-adenosyl-L-homocysteine + H(+)
- RsmD, 16S rRNA G966 N2-methylase RsmD (COG0742; EC 2.1.1.171): AZF00_RS16440 (WP_008252276.1, 205 aa)
  guanosine(966) in 16S rRNA + S-adenosyl-L-methionine = N(2)-methylguanosine(966) in 16S rRNA + S-adenosyl-L-homocysteine + H(+)
- RsmE, 16S rRNA U1498 N3-methylase RsmE (COG1385; EC 2.1.1.193): AZF00_RS11845 (WP_008249105.1, 237 aa), AZF00_RS17325 (WP_062384396.1, 241 aa)
  uridine(1498) in 16S rRNA + S-adenosyl-L-methionine = N(3)-methyluridine(1498) in 16S rRNA + S-adenosyl-L-homocysteine + H(+)
- RsmG, 16S rRNA G527 N7-methylase RsmG (COG0357; EC 2.1.1.170): AZF00_RS18670 (WP_062384768.1, 208 aa)
  guanosine(527) in 16S rRNA + S-adenosyl-L-methionine = N(7)-methylguanosine(527) in 16S rRNA + S-adenosyl-L-homocysteine
- RmsH, 16S rRNA C1402 N4-methylase RsmH (COG0275; EC 2.1.1.199): AZF00_RS14600 (WP_008251595.1, 313 aa)
  cytidine(1402) in 16S rRNA + S-adenosyl-L-methionine = N(4)-methylcytidine(1402) in 16S rRNA + S-adenosyl-L-homocysteine + H(+)
- RsmI, 16S rRNA C1402 (ribose-2'-O) methylase RsmI (COG0313; EC 2.1.1.198): AZF00_RS14615 (WP_081482746.1, 259 aa)
  cytidine(1402) in 16S rRNA + S-adenosyl-L-methionine = 2'-O-methylcytidine(1402) in 16S rRNA + S-adenosyl-L-homocysteine + H(+)
- RimM, 16S rRNA maturation factor RimM (COG0806): AZF00_RS07370 (WP_008247477.1, 181 aa)
- RsuA, 16S rRNA U516 or 23S rRNA U2605 pseudouridylate synthase RsuA (COG1187; EC 5.4.99.19): AZF00_RS08305 (WP_008247829.1, 216 aa), AZF00_RS10000 (WP_008249828.1, 262 aa), AZF00_RS11970 (WP_008249063.1, 237 aa), AZF00_RS15200 (WP_082793681.1, 239 aa)
  uridine(516) in 16S rRNA = pseudouridine(516) in 16S rRNA
- YbeY, 16S rRNA maturation RNase YbeY (COG0319): AZF00_RS14975 (WP_008251710.1, 163 aa)
- RlmE, 16S rRNA U1369 methylase RlmE/FtsJ (COG0293): AZF00_RS03435 (WP_008250495.1, 207 aa)
Not found in this genome: IMP4 (COG2136), Nop10 (COG2260), Tsr3 (COG2042), GAR1 (COG3277)
